A KEGG organism pathway
Organism: Pseudarthrobacter psychrotolerans (Prokaryotes > Bacteria > Actinomycetota > Pseudarthrobacter)
The steps and any description are KEGG's general ones. This genome's genes are matched to them by orthology.

## Reactions
* L-Asparaginyl-tRNA(Asn) => L-Aspartyl-tRNA(Asn). L-Asparaginyl-tRNA(Asn) + L-Glutamate + Orthophosphate + ADP <=> L-Aspartyl-tRNA(Asn) + L-Glutamine + ATP + H2O (R04212, EC 6.3.5.6). Catalysed by aspartyl-tRNA(Asn)/glutamyl-tRNA(Gln) amidotransferase subunit A: gatA (GU243_23060); aspartyl-tRNA(Asn)/glutamyl-tRNA(Gln) amidotransferase subunit B: gatB (GU243_23065); aspartyl-tRNA(Asn)/glutamyl-tRNA(Gln) amidotransferase subunit C: gatC (GU243_23055).
* Glutaminyl-tRNA => L-Glutamyl-tRNA(Gln). Glutaminyl-tRNA + L-Glutamate + Orthophosphate + ADP <=> L-Glutamyl-tRNA(Gln) + L-Glutamine + ATP + H2O (R03905, EC 6.3.5.7). Catalysed by aspartyl-tRNA(Asn)/glutamyl-tRNA(Gln) amidotransferase subunit A: gatA; aspartyl-tRNA(Asn)/glutamyl-tRNA(Gln) amidotransferase subunit B: gatB; aspartyl-tRNA(Asn)/glutamyl-tRNA(Gln) amidotransferase subunit C: gatC.
* L-Glutamate => L-Glutamyl-tRNA(Glu). tRNA(Glu) + L-Glutamate + ATP <=> L-Glutamyl-tRNA(Glu) + Diphosphate + AMP (R05578, EC 6.1.1.17). Catalysed by glutamyl-tRNA synthetase: GU243_06635, GU243_16670.

## Other genes on the map
* GU243_05835: tRNA-Ala [K14218]
* GU243_05840: tRNA-Ala [K14218]
* GU243_09030: tRNA-Ala [K14218]
* GU243_15915: tRNA-Ala [K14218]
* GU243_06050: tRNA-Arg [K14219]
* GU243_07160: tRNA-Arg [K14219]
* GU243_19835: tRNA-Arg [K14219]
* GU243_20465: tRNA-Arg [K14219]
* GU243_00100: tRNA-Asn [K14220]
* GU243_01115: tRNA-Asn [K14220]
* GU243_23235: tRNA-Asn [K14220]
* GU243_18595: tRNA-Asp [K14221]
* GU243_02810: tRNA-Cys [K14222]
* GU243_06620: tRNA-Gln [K14223]
* GU243_22725: tRNA-Gln [K14223]
* GU243_06615: tRNA-Glu [K14224]
* GU243_18590: tRNA-Glu [K14224]
* GU243_02800: tRNA-Gly [K14225]
* GU243_02815: tRNA-Gly [K14225]
* GU243_05980: tRNA-Gly [K14225]
* GU243_14950: tRNA-Gly [K14225]
* GU243_06215: tRNA-His [K14226]
* GU243_15920: tRNA-Ile [K14227]
* GU243_02955: tRNA-Leu [K14228]
* GU243_04580: tRNA-Leu [K14228]
* GU243_06745: tRNA-Leu [K14228]
* GU243_15820: tRNA-Leu [K14228]
* GU243_22415: tRNA-Leu [K14228]
* GU243_06725: tRNA-Lys [K14229]
* GU243_17985: tRNA-Lys [K14229]
* GU243_01155: tRNA-Ile [K14230]
* GU243_07835: tRNA-Met [K14230]
* GU243_07840: tRNA-Met [K14230]
* GU243_09965: tRNA-Met [K14230]
* GU243_18600: tRNA-Phe [K14231]
* GU243_02095: tRNA-Pro [K14232]
* GU243_05975: tRNA-Pro [K14232]
* GU243_12360: tRNA-Pro [K14232]
* GU243_19205: tRNA-Ser [K14233]
* GU243_19720: tRNA-Ser [K14233]
* GU243_19875: tRNA-Ser [K14233]
* GU243_19900: tRNA-Ser [K14233]
* GU243_09970: tRNA-Thr [K14234]
* GU243_20015: tRNA-Thr [K14234]
* GU243_20195: tRNA-Thr [K14234]
* GU243_09710: tRNA-Trp [K14235]
* GU243_10110: tRNA-Tyr [K14236]
* GU243_02795: tRNA-Val [K14237]
* GU243_02805: tRNA-Val [K14237]
* GU243_02820: tRNA-Val [K14237]
* GU243_06330: tRNA-Val [K14237]

Name of this pathway: Aminoacyl-tRNA biosynthesis - Pseudarthrobacter psychrotolerans
KEGG pathway psey00970
Class: Genetic Information Processing > Translation
